Organism: Mus musculus (translated from human by orthology)
Evidence: text mining, prediction, high-throughput screens or automatic expansion of pathway diagrams; not curated as such by hand

Text-mined or predicted regulation:
Mapk3 (Mitogen-activated protein kinase 3) acts on [this gene product] [REACH, Sparser; PMID 32485148]
Transcription factors without a cited paper, each regulates transcription of [this gene product]: Cebpa, Ctcf, Egr1, Ets1, Gata2, Hnf4a, Stat1 [PAZAR, DoRothEA confidence D]; E2f1 [RegNetwork, TRED, DoRothEA confidence D]; E2f4 [ARACNe-GTEx, PAZAR, DoRothEA confidence D]; Foxa1 [HOCOMOCO, PAZAR, DoRothEA confidence C]; Srebf2 [ReMap, DoRothEA confidence D]
Phosphorylation at Thr619 by Mapk3 [REACH, Sparser; PMID 32485148]

Target: Pfas
Identifier: Q5SUR0
Protein name: Phosphoribosylformylglycinamidine synthase